A KEGG organism pathway
Organism: Pseudomonas pergaminensis (Prokaryotes > Bacteria > other Gammaproteobacteria > Pseudomonas)
Derived from the reference map by orthology, which does not show that the pathway is active here.
Only part of this genome's gene assignments is listed here.

Reaction sequence 1 (genes listed for only part of it):
1) Oxaloacetate => Phosphoenolpyruvate. ATP + Oxaloacetate <=> ADP + Phosphoenolpyruvate + CO2 (R00341, EC 4.1.1.49). Catalysed by phosphoenolpyruvate carboxykinase (ATP): KUA23_01280.
2) Phosphoenolpyruvate <=> 2-Phospho-D-glycerate. 2-Phospho-D-glycerate <=> Phosphoenolpyruvate + H2O (R00658, EC 4.2.1.11). Catalysed by enolase 1/2/3: eno (KUA23_06530).
3) 2-Phospho-D-glycerate <=> 3-Phospho-D-glycerate (R01518, EC 5.4.2.12). Catalysed by 2,3-bisphosphoglycerate-independent phosphoglycerate mutase: gpmI (KUA23_01690).
4) 3-Phospho-D-glycerate <=> 3-Phospho-D-glyceroyl phosphate. ATP + 3-Phospho-D-glycerate <=> ADP + 3-Phospho-D-glyceroyl phosphate (R01512, EC 2.7.2.3). Catalysed by phosphoglycerate kinase: KUA23_27915.
5) 3-Phospho-D-glyceroyl phosphate <=> D-Glyceraldehyde 3-phosphate. D-Glyceraldehyde 3-phosphate + Orthophosphate + NAD+ <=> 3-Phospho-D-glyceroyl phosphate + NADH + H+ (R01061, EC 1.2.1.12). Catalysed by glyceraldehyde 3-phosphate dehydrogenase (phosphorylating): KUA23_07935.
6) D-Glyceraldehyde 3-phosphate <=> Glycerone phosphate (R01015, EC 5.3.1.1). Catalysed by triosephosphate isomerase (TIM): tpiA (KUA23_25685).
7) Glycerone phosphate + D-Glyceraldehyde 3-phosphate <=> D-Fructose 1,6-bisphosphate. D-Fructose 1,6-bisphosphate <=> Glycerone phosphate + D-Glyceraldehyde 3-phosphate (R01068, EC 4.1.2.13). Catalysed by fructose-bisphosphate aldolase, class II: fba (KUA23_27900).
8) D-Fructose 1,6-bisphosphate => D-Fructose 6-phosphate. Reaction R00762.

Reaction sequence 2:
1) Pyruvate + Thiamin diphosphate => 2-(alpha-Hydroxyethyl)thiamine diphosphate. Pyruvate + Thiamin diphosphate <=> 2-(alpha-Hydroxyethyl)thiamine diphosphate + CO2 (R00014, EC 1.2.4.1). Catalysed by pyruvate dehydrogenase E1 component: aceE (KUA23_02355), mdeB (KUA23_13065), aceE (KUA23_19350).
2) 2-(alpha-Hydroxyethyl)thiamine diphosphate + Enzyme N6-(lipoyl)lysine <=> [Dihydrolipoyllysine-residue acetyltransferase] S-acetyldihydrolipoyllysine + Thiamin diphosphate (R03270, EC 1.2.4.1). Catalysed by pyruvate dehydrogenase E1 component: aceE, mdeB.
3) [Dihydrolipoyllysine-residue acetyltransferase] S-acetyldihydrolipoyllysine <=> Acetyl-CoA + Enzyme N6-(dihydrolipoyl)lysine. Acetyl-CoA + Enzyme N6-(dihydrolipoyl)lysine <=> CoA + [Dihydrolipoyllysine-residue acetyltransferase] S-acetyldihydrolipoyllysine (R02569, EC 2.3.1.12). Catalysed by pyruvate dehydrogenase E2 component (dihydrolipoyllysine-residue acetyltransferase): aceF (KUA23_02350), KUA23_11970.
  Alternative to steps 1-3: Pyruvate => Acetyl-CoA. Pyruvate + CoA + NAD+ <=> Acetyl-CoA + CO2 + NADH + H+ (R00209, EC 1.2.1.104). Catalysed by pyruvate dehydrogenase E1 component: aceE, mdeB; dihydrolipoyl dehydrogenase: lpdA (KUA23_09415), lpdA (KUA23_19590); pyruvate dehydrogenase E2 component (dihydrolipoyllysine-residue acetyltransferase): aceF, KUA23_11970.
4) Enzyme N6-(dihydrolipoyl)lysine <=> Enzyme N6-(lipoyl)lysine. Enzyme N6-(dihydrolipoyl)lysine + NAD+ <=> Enzyme N6-(lipoyl)lysine + NADH + H+ (R07618, EC 1.8.1.4). Catalysed by dihydrolipoyl dehydrogenase: lpdA.

Reaction sequence 3 (genes listed for only part of it):
1) alpha-D-Glucose => alpha-D-Glucose 6-phosphate. ATP + alpha-D-Glucose <=> ADP + alpha-D-Glucose 6-phosphate (R01786, EC 2.7.1.2). Catalysed by glucokinase: KUA23_24355.
2) alpha-D-Glucose 6-phosphate <=> D-Fructose 6-phosphate (R13199, EC 5.3.1.9). Catalysed by glucose-6-phosphate isomerase: pgi (KUA23_25605).
3) D-Fructose 6-phosphate => D-Fructose 1,6-bisphosphate. Reaction R00756 or R05805.
4) D-Fructose 1,6-bisphosphate <=> Glycerone phosphate + D-Glyceraldehyde 3-phosphate. Reaction R01068 (fba), as in step 7 of reaction sequence 1.
5) Glycerone phosphate <=> D-Glyceraldehyde 3-phosphate. Reaction R01015 (tpiA), as in step 6 of reaction sequence 1.
6) D-Glyceraldehyde 3-phosphate <=> 3-Phospho-D-glyceroyl phosphate. Reaction R01061 (KUA23_07935), as in step 5 of reaction sequence 1.
7) 3-Phospho-D-glyceroyl phosphate <=> 3-Phospho-D-glycerate. Reaction R01512 (KUA23_27915), as in step 4 of reaction sequence 1.
8) 3-Phospho-D-glycerate <=> 2-Phospho-D-glycerate. Reaction R01518 (gpmI), as in step 3 of reaction sequence 1.
9) 2-Phospho-D-glycerate <=> Phosphoenolpyruvate. Reaction R00658 (eno), as in step 2 of reaction sequence 1.
10) Phosphoenolpyruvate => Pyruvate. ATP + Pyruvate <=> ADP + Phosphoenolpyruvate (R00200, EC 2.7.1.40). Catalysed by pyruvate kinase: pyk (KUA23_09295), pyk (KUA23_24290).

Further reactions:
  beta-D-Glucose => beta-D-Glucose 6-phosphate. ATP + beta-D-Glucose <=> ADP + beta-D-Glucose 6-phosphate (R01600, EC 2.7.1.2). Catalysed by glucokinase: KUA23_24355.
  alpha-D-Glucose 6-phosphate <=> beta-D-Glucose 6-phosphate (R02739, EC 5.3.1.9). Catalysed by glucose-6-phosphate isomerase: pgi.
  alpha-D-Glucose 6-phosphate <=> beta-D-Fructose 6-phosphate (R02740, EC 5.3.1.9). Catalysed by glucose-6-phosphate isomerase: pgi.
  Pyruvate <=> Phosphoenolpyruvate. ATP + Pyruvate + H2O <=> AMP + Phosphoenolpyruvate + Orthophosphate (R00199, EC 2.7.9.2). Catalysed by pyruvate, water dikinase: ppsA (KUA23_22515).
  Acetyl-CoA => Acetate. ATP + Acetate + CoA <=> ADP + Acetyl-CoA + Orthophosphate (R00229, EC 6.2.1.13). Catalysed by acetate---CoA ligase (ADP-forming): KUA23_18870.
  Acetate => Acetyl-CoA. ATP + Acetate + CoA <=> AMP + Diphosphate + Acetyl-CoA (R00235, EC 6.2.1.1). Catalysed by acetyl-CoA synthetase: KUA23_18555, acs (KUA23_23320), acs (KUA23_25610).
  Acetaldehyde <=> Acetate. Acetaldehyde + NAD+ + H2O <=> Acetate + NADH + H+ (R00710, EC 1.2.1.3). Catalysed by aldehyde dehydrogenase (NAD+): KUA23_14745.
  Acetaldehyde <=> Acetate. Acetaldehyde + NADP+ + H2O <=> Acetate + NADPH + H+ (R00711, EC 1.2.1.-). Catalysed by aldehyde dehydrogenase: KUA23_10625, KUA23_26515.
  Ethanol <=> Acetaldehyde. Ethanol + NADP+ <=> Acetaldehyde + NADPH + H+ (R00746, EC 1.1.1.2). Catalysed by alcohol dehydrogenase (NADP+): KUA23_22785.
  Ethanol <=> Acetaldehyde. Ethanol + NAD+ <=> Acetaldehyde + NADH + H+ (R00754, EC 1.1.1.1). Catalysed by S-(hydroxymethyl)glutathione dehydrogenase / alcohol dehydrogenase: KUA23_06550; alcohol dehydrogenase: yiaY (KUA23_07130).
  D-Glucose 1-phosphate <=> alpha-D-Glucose 6-phosphate (R00959, EC 5.4.2.2). Catalysed by phosphoglucomutase: pgm (KUA23_14830).
  Ethanol <=> Acetaldehyde. Ethanol + 2 Ferricytochrome c <=> 2 Ferrocytochrome c + Acetaldehyde + 2 H+ (R05198, EC 1.1.2.8). Catalysed by alcohol dehydrogenase (cytochrome c): exaA (KUA23_10605).
  Ethanol => Acetaldehyde. Ethanol + Ubiquinone <=> Acetaldehyde + Ubiquinol (R09479, EC 1.1.5.5). Catalysed by alcohol dehydrogenase (quinone), cytochrome c subunit: KUA23_00265, KUA23_18570.

The pathway described above: Glycolysis / Gluconeogenesis - Pseudomonas pergaminensis
KEGG pathway ppeg00010
Class: Metabolism > Carbohydrate metabolism

Glycolysis is the process of converting glucose into pyruvate and generating small amounts of ATP (energy) and NADH (reducing power). It is a central pathway that produces important precursor metabolites: six-carbon compounds of glucose-6P and fructose-6P and three-carbon compounds of glycerone-P, glyceraldehyde-3P, glycerate-3P, phosphoenolpyruvate, and pyruvate. Acetyl-CoA, another important precursor metabolite, is produced by oxidative decarboxylation of pyruvate. When the enzyme genes of this pathway are examined in completely sequenced genomes, the reaction steps of three-carbon compounds from glycerone-P to pyruvate form a conserved core module, which is found in almost all organisms and which sometimes contains operon structures in bacterial genomes. Gluconeogenesis is a synthesis pathway of glucose from noncarbohydrate precursors. It is essentially a reversal of glycolysis with minor variations of alternative paths.

Modules complete in this genome:
  Glycolysis, core module involving three-carbon compounds (M00002)
  Gluconeogenesis, oxaloacetate => fructose-6P (M00003)
  Pyruvate oxidation, pyruvate => acetyl-CoA (M00307)
